# nicotinamide adenine dinucleotide biosynthesis, the salvage pathway

Organism: Ictidomys tridecemlineatus
Source: Rat Genome Database Pathway Ontology annotations
Evidence codes: ISO sequence orthology

Those metabolic reactions involved in the synthesis of nicotinamide adenine dinucleotide (NAD) from precursors such as nicotinamide, nicotinic acid or nicotinamide riboside, collectively known as vitamin B3 or niacin.

Genes annotated directly (8):
- Nadsyn1 (NAD synthetase 1): ISO PMID:20007326
- Nampt (nicotinamide phosphoribosyltransferase): ISO PMID:20007326
- Naprt (nicotinate phosphoribosyltransferase): ISO PMID:20007326
- Nmnat1 (nicotinamide nucleotide adenylyltransferase 1): ISO PMID:20007326
- Nmnat2 (nicotinamide nucleotide adenylyltransferase 2): ISO PMID:20007326
- Nmnat3 (nicotinamide nucleotide adenylyltransferase 3): ISO PMID:20007326
- Nmrk1 (nicotinamide riboside kinase 1): ISO PMID:20007326
- Nmrk2 (nicotinamide riboside kinase 2): ISO PMID:20007326

Identifier: PW:0001375
Synonyms: NAD biosynthesis, the salvage pathway
Parent terms: is a nicotinamide adenine dinucleotide biosynthetic pathway
